# Cell wall organisation > hemicellulose > xylan > modification and degradation > endo-beta-1,4-xylanase

Organism: Cucumis sativus
Source: MapMan bin assignment (MapMan store resource 536)

Genes assigned to this bin (2):
- csav3_4g035400
- csav3_5g011220

Identifier: 21.2.2.2.4
Parent bin: Cell wall organisation > hemicellulose > xylan > modification and degradation
